Glycolysis in Gongylonema pulchrum

Class: Carbohydrate degradation. Proteins placed by automatic annotation (unreviewed entries).

Sub-pathway: D-glyceraldehyde 3-phosphate and glycerone phosphate from D-glucose
Step 1 of 4: hexokinase (EC 2.7.1.1); glucokinase (EC 2.7.1.2). Genes: GPUH_LOCUS13617 (A0A183DY26)
  D-glucose + ATP = D-glucose 6-phosphate + ADP + H(+) [RHEA:17825]
  a D-hexose + ATP = a D-hexose 6-phosphate + ADP + H(+) [RHEA:22740]
Step 1 of 4: hexokinase (EC 2.7.1.1); glucokinase (EC 2.7.1.2). Genes: GPUH_LOCUS471 (A0A183CVH7), GPUH_LOCUS8590 (A0A183DIP8), GPUH_LOCUS13699 (A0A183DYA8)
  D-glucose + ATP = D-glucose 6-phosphate + ADP + H(+) [RHEA:17825]
  a D-hexose + ATP = a D-hexose 6-phosphate + ADP + H(+) [RHEA:22740]
  D-fructose + ATP = D-fructose 6-phosphate + ADP + H(+) [RHEA:16125]
Step 2 of 4: glucose-6-phosphate isomerase (EC 5.3.1.9). Genes: pgi (GPUH_LOCUS14459, A0A183E0G8), pgi (GPUH_LOCUS14753, A0A3P7MEK5), pgi (GPUH_LOCUS13397, A0A3P7PSZ7)
  alpha-D-glucose 6-phosphate = beta-D-fructose 6-phosphate [RHEA:11816]
Step 3 of 4: 6-phosphofructokinase (EC 2.7.1.11). Genes: GPUH_LOCUS4604 (A0A183D7B3), GPUH_LOCUS5879 (A0A183DAY8), GPUH_LOCUS6616 (A0A183DD26), GPUH_LOCUS8362 (A0A183DI20), GPUH_LOCUS9187 (A0A183DKE7), GPUH_LOCUS13501 (A0A183DXR0), GPUH_LOCUS15473 (A0A183E3D3), GPUH_LOCUS17505 (A0A183E964), GPUH_LOCUS22279 (A0A183EMT8), GPUH_LOCUS6074 (A0A3P6QSC3)
  beta-D-fructose 6-phosphate + ATP = beta-D-fructose 1,6-bisphosphate + ADP + H(+) [RHEA:16109]
Step 4 of 4: fructose-bisphosphate aldolase (EC 4.1.2.13). Genes: GPUH_LOCUS1011 (A0A183CX20)
  beta-D-fructose 1,6-bisphosphate = D-glyceraldehyde 3-phosphate + dihydroxyacetone phosphate [RHEA:14729]

Sub-pathway: pyruvate from D-glyceraldehyde 3-phosphate
Step 1 of 5: glyceraldehyde-3-phosphate dehydrogenase (phosphorylating) (EC 1.2.1.12); glyceraldehyde-3-phosphate dehydrogenase (NAD(P)(+)) (phosphorylating) (EC 1.2.1.59). Genes: GPUH_LOCUS17534 (A0A183E993)
  D-glyceraldehyde 3-phosphate + phosphate + NAD(+) = (2R)-3-phospho-glyceroyl phosphate + NADH + H(+) [RHEA:10300]
Step 2 of 5: phosphoglycerate kinase (EC 2.7.2.3). Genes: GPUH_LOCUS22526 (A0A183ENI5)
  (2R)-3-phosphoglycerate + ATP = (2R)-3-phospho-glyceroyl phosphate + ADP [RHEA:14801]
Step 5 of 5: pyruvate kinase (EC 2.7.1.40). Genes: GPUH_LOCUS108 (A0A183CUG7), GPUH_LOCUS336 (A0A183CV45), GPUH_LOCUS2067 (A0A183D027), GPUH_LOCUS16614 (A0A183E6M1), GPUH_LOCUS893 (A0A3P6NX27), GPUH_LOCUS8909 (A0A3P6S1X6), GPUH_LOCUS17148 (A0A3P7NDG1), GPUH_LOCUS19176 (A0A3P7QNH9)
  pyruvate + ATP = phosphoenolpyruvate + ADP + H(+) [RHEA:18157]

Not placed at a step:
Other members. Genes: GPUH_LOCUS17029 (A0A183E7T7), GPUH_LOCUS17030 (A0A183E7T8), GPUH_LOCUS17184 (A0A183E893), GPUH_LOCUS17188 (A0A183E897), GPUH_LOCUS17452 (A0A183E913), GPUH_LOCUS22128 (A0A183EMD7), GPUH_LOCUS24922 (A0A183EVD0), GPUH_LOCUS7750 (A0A3P6R8Z9)
